Pathway: beta-Alanine metabolism - Yersinia similis
KEGG pathway ysi00410
Organism: Yersinia similis (Prokaryotes > Bacteria > Enterobacteria > Yersinia)
Projected from a reference pathway through KEGG orthologs, so not all of it need apply to this organism.
Class: Metabolism > Metabolism of other amino acids

## Reactions
- Propenoyl-CoA <=> 3-Hydroxypropionyl-CoA. 3-Hydroxypropionyl-CoA <=> Propenoyl-CoA + H2O (R03045, EC 4.2.1.17). Catalysed by 3-hydroxyacyl-CoA dehydrogenase / enoyl-CoA hydratase / 3-hydroxybutyryl-CoA epimerase / enoyl-CoA isomerase: fadB (BF17_09385).
- 3-Oxopropanoate => Acetyl-CoA. 3-Oxopropanoate + CoA + NAD+ <=> Acetyl-CoA + CO2 + NADH + H+ (R00705, EC 1.2.1.18, 1.2.1.27). Catalysed by malonate-semialdehyde dehydrogenase (acetylating) / methylmalonate-semialdehyde dehydrogenase: BF17_13890.
- 3-Oxopropanoate => Acetyl-CoA. 3-Oxopropanoate + CoA + NADP+ <=> Acetyl-CoA + CO2 + NADPH + H+ (R00706, EC 1.2.1.18). Catalysed by malonate-semialdehyde dehydrogenase (acetylating) / methylmalonate-semialdehyde dehydrogenase: BF17_13890.
- beta-Alanine => Pantothenate. ATP + (R)-Pantoate + beta-Alanine <=> AMP + Diphosphate + Pantothenate (R02473, EC 6.3.2.1). Catalysed by pantoate--beta-alanine ligase: panC (BF17_11940).
- L-Aspartate => beta-Alanine. L-Aspartate <=> beta-Alanine + CO2 (R00489, EC 4.1.1.11). Catalysed by aspartate 1-decarboxylase: BF17_11930.
